Target: EXTL3
Organism: Homo sapiens
Evidence: text mining, prediction, high-throughput screens or automatic expansion of pathway diagrams; not curated as such by hand
Identifier: O43909
Protein name: Exostosin-like 3

Text-mined or predicted regulation:
1. E2F4 (Transcription factor E2F4) regulates transcription of EXTL3 [HTRIdb, PAZAR, DoRothEA confidence D; PMID 17531812]
2. Transcription factors without a cited paper, each regulates transcription of EXTL3: ASCL1, ATF2, ATF3, BHLHE40, BMAL1, CBX2, CREB1, CTCFL, CXXC4, DEAF1, E2F6, ELF1, FLI1, FOSL1, FOXJ2, FOXP2, GFI1B, JUN, JUND, KLF9, MAX, MBD1, MNT, MXI1, MYOD1, NFE2, NFYA, PBX2, PDX1, REST, SMAD1, SNAI2, SP4, TCF7, TP63, TWIST1, ZKSCAN1, ZNF143 [ReMap, DoRothEA confidence D]; CTCF, FOS [PAZAR, ReMap, DoRothEA confidence B]; ETS1, FOXA1, FOXP1, GATA3, HNF4A, MITF, RUNX1, STAT1, TFAP2C, TP53 [PAZAR, DoRothEA confidence D]; STAT3, YY1 [ARACNe-GTEx, ReMap, DoRothEA confidence C]